Organism: Acinetobacter lanii. Proteins placed by automatic annotation (unreviewed entries).

Sub-pathway: (S)-dihydroorotate from bicarbonate
Step 1 of 3: carbamoyl-phosphate synthase (glutamine-hydrolyzing) (EC 6.3.5.5); glutaminase (EC 3.5.1.2). Genes: carA (G8D99_04130, A0A6G8S266)
  hydrogencarbonate + L-glutamine + 2 ATP + H2O = carbamoyl phosphate + L-glutamate + 2 ADP + phosphate + 2 H(+) [RHEA:18633]
  L-glutamine + H2O = L-glutamate + NH4(+) [RHEA:15889]
Step 1 of 3: carbamoyl-phosphate synthase (glutamine-hydrolyzing) (EC 6.3.5.5); carbamoyl-phosphate synthase (ammonia) (EC 6.3.4.16). Genes: carB (G8D99_04125, A0A6G8S2P0)
  hydrogencarbonate + L-glutamine + 2 ATP + H2O = carbamoyl phosphate + L-glutamate + 2 ADP + phosphate + 2 H(+) [RHEA:18633]
  hydrogencarbonate + NH4(+) + 2 ATP = carbamoyl phosphate + 2 ADP + phosphate + 2 H(+) [RHEA:18029]
Step 2 of 3: aspartate carbamoyltransferase (EC 2.1.3.2). Genes: pyrB (G8D99_05310, A0A6G8S3E0)
  carbamoyl phosphate + L-aspartate = N-carbamoyl-L-aspartate + phosphate + H(+) [RHEA:20013]
Step 3 of 3: dihydroorotase (EC 3.5.2.3). Genes: pyrC (G8D99_04605, A0A6G8S2I8)
  (S)-dihydroorotate + H2O = N-carbamoyl-L-aspartate + H(+) [RHEA:24296]

Sub-pathway: orotate from (S)-dihydroorotate (quinone route)
Step 1 of 1: dihydroorotate dehydrogenase (quinone) (EC 1.3.5.2). Genes: pyrD (G8D99_05415, A0A6G8S8B1)
  (S)-dihydroorotate + a quinone = orotate + a quinol [RHEA:30187]

Sub-pathway: UMP from orotate
Step 1 of 2: orotate phosphoribosyltransferase (EC 2.4.2.10). Genes: pyrE (G8D99_00735, A0A6G8S0M4)
  orotidine 5'-phosphate + diphosphate = orotate + 5-phospho-alpha-D-ribose 1-diphosphate [RHEA:10380]
Step 2 of 2: orotidine-5'-phosphate decarboxylase (EC 4.1.1.23). Genes: pyrF (G8D99_06105, A0A6G8S344)
  orotidine 5'-phosphate + H(+) = UMP + CO2 [RHEA:11596]

Pathway: UMP biosynthesis via de novo pathway (pyrimidine metabolism) in Acinetobacter lanii.
